Pathway: Arginine and proline metabolism - Candidatus Pelagibacter giovannonii
KEGG pathway peg00330
Organism: Candidatus Pelagibacter giovannonii (Prokaryotes > Bacteria > Alphaproteobacteria > Pelagibacter)
Projected from a reference pathway through KEGG orthologs, so not all of it need apply to this organism.
Class: Metabolism > Amino acid metabolism

[Polyamine biosynthesis, arginine => agmatine => putrescine => spermidine (module M00133, partly present)]
Step 1: L-Arginine => Agmatine. Reaction R00566. No gene is listed for this step.
Step 2: Agmatine => Putrescine. Agmatine + H2O <=> Putrescine + Urea (R01157, EC 3.5.3.11). Catalysed by agmatinase: speB (E5R92_05290).
Step 3: New starting compound: S-Adenosyl-L-methionine => S-Adenosylmethioninamine. Reaction R00178. No gene is listed for this step.
Step 4: S-Adenosylmethioninamine + Putrescine => Spermidine. S-Adenosylmethioninamine + Putrescine <=> 5'-Methylthioadenosine + Spermidine (R01920, EC 2.5.1.16). Catalysed by spermidine synthase: speD (E5R92_07340).

[Proline biosynthesis, glutamate => proline (module M00015, partly present)]
Step 1: L-Glutamate => L-Glutamyl 5-phosphate. ATP + L-Glutamate <=> ADP + L-Glutamyl 5-phosphate (R00239, EC 2.7.2.11). Catalysed by glutamate 5-kinase: E5R92_05210.
Step 2: L-Glutamyl 5-phosphate => L-Glutamate 5-semialdehyde. L-Glutamate 5-semialdehyde + Orthophosphate + NADP+ <=> L-Glutamyl 5-phosphate + NADPH + H+ (R03313, EC 1.2.1.41). Catalysed by glutamate-5-semialdehyde dehydrogenase: E5R92_05205.
Step 3: L-Glutamate 5-semialdehyde <=> (S)-1-Pyrroline-5-carboxylate. L-Glutamate 5-semialdehyde <=> (S)-1-Pyrroline-5-carboxylate + H2O (R03314). Non-enzymatic.
Step 4: (S)-1-Pyrroline-5-carboxylate <=> L-Proline. Reaction R01251. No gene is listed for this step.

[Further reactions]
- N4-Acetylaminobutanal => 4-Acetamidobutanoate. N4-Acetylaminobutanal + NAD+ + H2O <=> 4-Acetamidobutanoate + NADH + H+ (R05050, EC 1.2.1.3). Catalysed by aldehyde dehydrogenase (NAD+): E5R92_01665, E5R92_06610.
- gamma-Glutamyl-gamma-aminobutyraldehyde => 4-(L-gamma-Glutamylamino)butanoate. gamma-Glutamyl-gamma-aminobutyraldehyde + NAD+ + H2O <=> 4-(L-gamma-Glutamylamino)butanoate + NADH + H+ (R07417, EC 1.2.1.99). Catalysed by 4-(gamma-glutamylamino)butanal dehydrogenase: E5R92_02020.
- gamma-Glutamyl-gamma-aminobutyraldehyde => 4-(L-gamma-Glutamylamino)butanoate. gamma-Glutamyl-gamma-aminobutyraldehyde + NADP+ + H2O <=> 4-(L-gamma-Glutamylamino)butanoate + NADPH + H+ (R07418, EC 1.2.1.99). Catalysed by 4-(gamma-glutamylamino)butanal dehydrogenase: E5R92_02020.
- L-Arginine <=> Guanidinoacetate. L-Arginine + Glycine <=> L-Ornithine + Guanidinoacetate (R00565, EC 2.1.4.1). Catalysed by glycine amidinotransferase: E5R92_02630.
- L-Ornithine => Putrescine. L-Ornithine <=> Putrescine + CO2 (R00670, EC 4.1.1.17). Catalysed by ornithine decarboxylase: E5R92_05300.
- 4-Aminobutanoate => 4-Guanidinobutanoate. L-Arginine + 4-Aminobutanoate <=> L-Ornithine + 4-Guanidinobutanoate (R01989, EC 2.1.4.1). Catalysed by glycine amidinotransferase: E5R92_02630.
- 4-Aminobutyraldehyde => 4-Aminobutanoate. 4-Aminobutyraldehyde + NADP+ + H2O <=> 4-Aminobutanoate + NADPH + H+ (R01986, EC 1.2.1.3). Catalysed by aldehyde dehydrogenase (NAD+): E5R92_01665, E5R92_06610.
- 4-Aminobutyraldehyde => 4-Aminobutanoate. 4-Aminobutyraldehyde + NAD+ + H2O <=> 4-Aminobutanoate + NADH + H+ (R02549, EC 1.2.1.3). Catalysed by aldehyde dehydrogenase (NAD+): E5R92_01665, E5R92_06610.
- N1-(3-Aminopropyl)agmatine => Urea + Spermidine. N1-(3-Aminopropyl)agmatine + H2O <=> Spermidine + Urea (R10347, EC 3.5.3.24). Catalysed by N1-aminopropylagmatine ureohydrolase: speB.
- Creatine => Urea + Sarcosine. Creatine + H2O <=> Sarcosine + Urea (R01566, EC 3.5.3.3). Catalysed by creatinase: E5R92_02635.
- L-erythro-4-Hydroxyglutamate => (4R)-4-Hydroxy-2-oxoglutarate. L-erythro-4-Hydroxyglutamate + 2-Oxoglutarate <=> (4R)-4-Hydroxy-2-oxoglutarate + L-Glutamate (R05052, EC 2.6.1.1). Catalysed by aspartate aminotransferase: E5R92_04935, E5R92_05900.

[Other genes on the map]
- speB (E5R92_06605): agmatinase [K25365; EC 3.5.3.7, 3.5.3.10]
